Pathway: Purine metabolism - Pseudomonas soli
KEGG pathway pmos00230
Organism: Pseudomonas soli (Prokaryotes > Bacteria > other Gammaproteobacteria > Pseudomonas)
The steps and any description are KEGG's general ones. This genome's genes are matched to them by orthology.
Only part of this genome's gene assignments is listed here.
Class: Metabolism > Nucleotide metabolism

## Adenine ribonucleotide degradation, AMP => Urate (module M00958, partly present)
Step 1: AMP => IMP. Reaction R00181.
Step 2: IMP => Inosine. IMP + H2O <=> Inosine + Orthophosphate (R01126, EC 3.1.3.5). Catalysed by 5'/3'-nucleotidase: O165_005935, O165_017225.
Step 3: From the substrate of step 1: AMP => Adenosine. AMP + H2O <=> Adenosine + Orthophosphate (R00183, EC 3.1.3.5). Catalysed by 5'/3'-nucleotidase: O165_005935, O165_017225.
Step 4: Adenosine => Inosine. Adenosine + H2O <=> Inosine + Ammonia (R01560, EC 3.5.4.4). Catalysed by purine-nucleoside/S-methyl-5'-thioadenosine phosphorylase / adenosine deaminase: O165_019005.
Step 5: Inosine <=> Hypoxanthine. Inosine + Orthophosphate <=> Hypoxanthine + alpha-D-Ribose 1-phosphate (R01863, EC 2.4.2.1). Catalysed by purine-nucleoside/S-methyl-5'-thioadenosine phosphorylase / adenosine deaminase: O165_019005; purine/pyrimidine-nucleoside phosphorylase: O165_004235.
Step 6: Hypoxanthine => Xanthine. Hypoxanthine + NAD+ + H2O <=> Xanthine + NADH + H+ (R01768, EC 1.17.1.4). Catalysed by xanthine dehydrogenase large subunit: O165_004080; xanthine dehydrogenase YagT iron-sulfur-binding subunit: O165_005190.
Step 7: Xanthine => Urate. Xanthine + NAD+ + H2O <=> Urate + NADH + H+ (R02103, EC 1.17.1.4). Catalysed by xanthine dehydrogenase large subunit: O165_004080; xanthine dehydrogenase YagT iron-sulfur-binding subunit: O165_005190.

## Guanine ribonucleotide biosynthesis, IMP => GDP,GTP (module M00050, partly present)
Step 1: IMP => Xanthosine 5'-phosphate. IMP + NAD+ + H2O <=> Xanthosine 5'-phosphate + NADH + H+ (R01130, EC 1.1.1.205). Catalysed by IMP dehydrogenase: O165_017800.
Step 2: Xanthosine 5'-phosphate => GMP. ATP + Xanthosine 5'-phosphate + Ammonia <=> AMP + Diphosphate + GMP (R01230, EC 6.3.5.2). Catalysed by GMP synthase (glutamine-hydrolysing): guaA (O165_017795). Alternatively: ATP + Xanthosine 5'-phosphate + L-Glutamine + H2O <=> AMP + Diphosphate + GMP + L-Glutamate (R01231, EC 6.3.5.2). Catalysed by GMP synthase (glutamine-hydrolysing): guaA.
Step 3: GMP <=> GDP. ATP + GMP <=> ADP + GDP (R00332, EC 2.7.4.8). Catalysed by guanylate kinase: O165_022635.
Step 4: GDP <=> GTP. Reaction R00330.

## Guanine ribonucleotide degradation, GMP => Urate (module M00959, partly present)
Step 1: GMP => Guanosine. GMP + H2O <=> Guanosine + Orthophosphate (R01227, EC 3.1.3.5). Catalysed by 5'/3'-nucleotidase: O165_005935, O165_017225.
Step 2: Guanosine <=> Guanine. Guanosine + Orthophosphate <=> Guanine + alpha-D-Ribose 1-phosphate (R02147, EC 2.4.2.1). Catalysed by purine-nucleoside/S-methyl-5'-thioadenosine phosphorylase / adenosine deaminase: O165_019005; purine/pyrimidine-nucleoside phosphorylase: O165_004235.
Step 3: Guanine => Xanthine. Reaction R01676.
Step 4: Xanthine => Urate. Reaction R02103 (O165_004080, O165_005190), as in step 7 of module M00958.

## Further reactions
* 5'-Phosphoribosylglycinamide => 5'-Phosphoribosyl-N-formylglycinamide. Formate + ATP + 5'-Phosphoribosylglycinamide <=> ADP + Orthophosphate + 5'-Phosphoribosyl-N-formylglycinamide (R06974, EC 6.3.1.21). Catalysed by phosphoribosylglycinamide formyltransferase 2: purT (O165_017585).
* Aminoimidazole ribotide => 5-Carboxyamino-1-(5-phospho-D-ribosyl)imidazole. ATP + Aminoimidazole ribotide + HCO3- <=> ADP + Orthophosphate + 5-Carboxyamino-1-(5-phospho-D-ribosyl)imidazole (R07404, EC 6.3.4.18). Catalysed by 5-(carboxyamino)imidazole ribonucleotide synthase: O165_022830.
* 1-(5'-Phosphoribosyl)-5-amino-4-imidazolecarboxamide => 1-(5'-Phosphoribosyl)-5-formamido-4-imidazolecarboxamide. 10-Formyltetrahydrofolate + 1-(5'-Phosphoribosyl)-5-amino-4-imidazolecarboxamide <=> Tetrahydrofolate + 1-(5'-Phosphoribosyl)-5-formamido-4-imidazolecarboxamide (R04560, EC 2.1.2.3). Catalysed by phosphoribosylaminoimidazolecarboxamide formyltransferase / IMP cyclohydrolase: purH (O165_019855).
* 1-(5'-Phosphoribosyl)-5-formamido-4-imidazolecarboxamide <=> IMP. IMP + H2O <=> 1-(5'-Phosphoribosyl)-5-formamido-4-imidazolecarboxamide (R01127, EC 3.5.4.10). Catalysed by phosphoribosylaminoimidazolecarboxamide formyltransferase / IMP cyclohydrolase: purH.
* 5-Hydroxyisourate => 5-Hydroxy-2-oxo-4-ureido-2,5-dihydro-1H-imidazole-5-carboxylate. 5-Hydroxyisourate + H2O <=> 5-Hydroxy-2-oxo-4-ureido-2,5-dihydro-1H-imidazole-5-carboxylate (R06601, EC 3.5.2.17). Catalysed by 5-hydroxyisourate hydrolase: O165_004045.
* IMP => N6-(1,2-Dicarboxyethyl)-AMP. GTP + IMP + L-Aspartate <=> GDP + Orthophosphate + N6-(1,2-Dicarboxyethyl)-AMP (R01135, EC 6.3.4.4). Catalysed by adenylosuccinate synthase: O165_020190.
* dAMP <=> Deoxyadenosine. dAMP + H2O <=> Deoxyadenosine + Orthophosphate (R02088, EC 3.1.3.5). Catalysed by 5'/3'-nucleotidase: O165_005935, O165_017225.
* Adenosine <=> Adenine. Adenosine + Orthophosphate <=> Adenine + alpha-D-Ribose 1-phosphate (R01561, EC 2.4.2.1). Catalysed by purine-nucleoside/S-methyl-5'-thioadenosine phosphorylase / adenosine deaminase: O165_019005; purine/pyrimidine-nucleoside phosphorylase: O165_004235.
* Xanthine => Xanthosine 5'-phosphate. Xanthosine 5'-phosphate + Diphosphate <=> Xanthine + 5-Phospho-alpha-D-ribose 1-diphosphate (R02142, EC 2.4.2.22). Catalysed by xanthine phosphoribosyltransferase: O165_024745.
* Xanthosine 5'-phosphate => Xanthosine. Xanthosine 5'-phosphate + H2O <=> Xanthosine + Orthophosphate (R02719, EC 3.1.3.5). Catalysed by 5'/3'-nucleotidase: O165_005935, O165_017225.
* Xanthosine <=> Xanthine. Xanthosine + Orthophosphate <=> Xanthine + alpha-D-Ribose 1-phosphate (R02297, EC 2.4.2.1). Catalysed by purine/pyrimidine-nucleoside phosphorylase: O165_004235.
* (S)-Ureidoglycine => (S)-Ureidoglycolate. (S)-Ureidoglycine + H2O <=> (S)-Ureidoglycolate + Ammonia (R05554, EC 3.5.3.26). Catalysed by (S)-ureidoglycine aminohydrolase: O165_008640.
* Urea => HCO3- + Ammonia. Urea + 2 H2O <=> HCO3- + 2 Ammonia (R13420, EC 3.5.1.5). Catalysed by urease subunit alpha: ureC (O165_008090); urease subunit beta: ureB (O165_008085); urease subunit gamma: ureA (O165_008080).
* Carbamoyl phosphate => HCO3- + Ammonia. ATP + Ammonia + HCO3- <=> ADP + Carbamoyl phosphate + H2O (R00150, EC 2.7.2.2). Catalysed by carbamate kinase: O165_017965.
* P1,P4-Bis(5'-adenosyl)tetraphosphate => ADP. P1,P4-Bis(5'-adenosyl)tetraphosphate + H2O <=> 2 ADP (R00125, EC 3.6.1.41). Catalysed by bis(5'-nucleosyl)-tetraphosphatase (symmetrical): O165_025955.
* ATP => AMP. ATP + H2O <=> AMP + Diphosphate (R00087, EC 3.6.1.9). Catalysed by nucleoside triphosphate diphosphatase: O165_016375.
* Guanine => GMP. GMP + Diphosphate <=> Guanine + 5-Phospho-alpha-D-ribose 1-diphosphate (R01229, EC 2.4.2.22). Catalysed by xanthine phosphoribosyltransferase: O165_024745.
* dGTP => dGMP. dGTP + H2O <=> dGMP + Diphosphate (R01855, EC 3.6.1.-). Catalysed by XTP/dITP diphosphohydrolase: O165_021340.
* dGMP <=> Deoxyguanosine. dGMP + H2O <=> Deoxyguanosine + Orthophosphate (R01968, EC 3.1.3.5). Catalysed by 5'/3'-nucleotidase: O165_005935, O165_017225.
* dGMP <=> dGDP. ATP + dGMP <=> ADP + dGDP (R02090, EC 2.7.4.8). Catalysed by guanylate kinase: O165_022635.
* dZMP => dZDP. dZMP + ATP <=> dZDP + ADP (R12852, EC 2.7.4.8). Catalysed by guanylate kinase: O165_022635.
* GTP => GMP. GTP + H2O <=> GMP + Diphosphate (R00426, EC 3.6.1.9). Catalysed by nucleoside triphosphate diphosphatase: O165_016375.
* GTP => Guanosine 3'-diphosphate 5'-triphosphate. ATP + GTP <=> AMP + Guanosine 3'-diphosphate 5'-triphosphate (R00429, EC 2.7.6.5). Catalysed by GTP pyrophosphokinase: relA (O165_016380).
* ITP => IMP. ITP + H2O <=> IMP + Diphosphate (R00720, EC 3.6.1.66). Catalysed by XTP/dITP diphosphohydrolase: O165_021340; nucleoside triphosphate diphosphatase: O165_016375.
* ADP-ribose => D-Ribose 5-phosphate. ADP-ribose + H2O <=> AMP + D-Ribose 5-phosphate (R01054, EC 3.6.1.13, 3.6.1.-). Catalysed by ADP-ribose diphosphatase: nudF (O165_020345).
* alpha-D-Ribose 1-phosphate <=> D-Ribose 5-phosphate (R01057, EC 5.4.2.2). Catalysed by phosphomannomutase / phosphoglucomutase: O165_022595.
* XTP => Xanthosine 5'-phosphate. XTP + H2O <=> Xanthosine 5'-phosphate + Diphosphate (R02720, EC 3.6.1.66). Catalysed by XTP/dITP diphosphohydrolase: O165_021340.
* dITP => 2'-Deoxyinosine 5'-phosphate. dITP + H2O <=> 2'-Deoxyinosine 5'-phosphate + Diphosphate (R03531, EC 3.6.1.66). Catalysed by XTP/dITP diphosphohydrolase: O165_021340.
* 3'-AMP => Adenosine. 3'-AMP + H2O <=> Adenosine + Orthophosphate (R01562, EC 3.1.3.6). Catalysed by 5'/3'-nucleotidase: O165_005935, O165_017225.
* Guanosine 3'-phosphate => Guanosine. Guanosine 3'-phosphate + H2O <=> Guanosine + Orthophosphate (R02148, EC 3.1.3.6). Catalysed by 5'/3'-nucleotidase: O165_005935, O165_017225.
* Sulfate => Adenylyl sulfate. ATP + Sulfate <=> Diphosphate + Adenylyl sulfate (R00529, EC 2.7.7.4). Catalysed by bifunctional enzyme CysN/CysC: O165_028445.
* Adenylyl sulfate => 3'-Phosphoadenylyl sulfate. ATP + Adenylyl sulfate <=> ADP + 3'-Phosphoadenylyl sulfate (R00509, EC 2.7.1.25). Catalysed by bifunctional enzyme CysN/CysC: O165_028445.

## Modules complete in this genome
* De novo purine biosynthesis, PRPP + glutamine => IMP (M00048)
* Adenine ribonucleotide biosynthesis, IMP => ADP,ATP (M00049)
